Organism: Legionella oakridgensis ATCC 33761 = DSM 21215. Proteins placed by automatic annotation (unreviewed entries).

Sub-pathway: (S)-dihydroorotate from bicarbonate
Step 1 of 3: carbamoyl-phosphate synthase (glutamine-hydrolyzing) (EC 6.3.5.5); carbamoyl-phosphate synthase (ammonia) (EC 6.3.4.16). Genes: Loa_02293 (W0BDA8)
  hydrogencarbonate + L-glutamine + 2 ATP + H2O = carbamoyl phosphate + L-glutamate + 2 ADP + phosphate + 2 H(+) [RHEA:18633]
  hydrogencarbonate + NH4(+) + 2 ATP = carbamoyl phosphate + 2 ADP + phosphate + 2 H(+) [RHEA:18029]
Step 2 of 3: aspartate carbamoyltransferase (EC 2.1.3.2). Genes: pyrB (Loa_02386, W0BBM4)
  carbamoyl phosphate + L-aspartate = N-carbamoyl-L-aspartate + phosphate + H(+) [RHEA:20013]
Step 3 of 3: dihydroorotase (EC 3.5.2.3). Genes: pyrC (Loa_00104, W0B748)
  (S)-dihydroorotate + H2O = N-carbamoyl-L-aspartate + H(+) [RHEA:24296]

Sub-pathway: orotate from (S)-dihydroorotate (quinone route)
Step 1 of 1: dihydroorotate dehydrogenase (quinone) (EC 1.3.5.2). Genes: pyrD (Loa_02209, W0BGF0)
  (S)-dihydroorotate + a quinone = orotate + a quinol [RHEA:30187]

Sub-pathway: UMP from orotate
Step 1 of 2: orotate phosphoribosyltransferase (EC 2.4.2.10). Genes: pyrE (Loa_01879, W0BFG2)
  orotidine 5'-phosphate + diphosphate = orotate + 5-phospho-alpha-D-ribose 1-diphosphate [RHEA:10380]
Step 2 of 2: orotidine-5'-phosphate decarboxylase (EC 4.1.1.23). Genes: pyrF (Loa_01788, W0BBX5)
  orotidine 5'-phosphate + H(+) = UMP + CO2 [RHEA:11596]

Pathway: UMP biosynthesis via de novo pathway (pyrimidine metabolism) in Legionella oakridgensis ATCC 33761 = DSM 21215.
